Pathway: Spinocerebellar ataxia - Bubalus kerabau (carabao)
KEGG pathway bke05017
Organism: Bubalus kerabau (carabao) (Eukaryotes > Animals > Mammals > Artiodactyla)
Derived from the reference map by orthology, which does not show that the pathway is active here.
Only part of this genome's gene assignments is listed here.
Class: Human Diseases > Neurodegenerative disease

Interactions and regulation (reference wiring, genes placed by orthology)
* Key: -> activation, -| inhibition, => induced expression, =| repressed expression, --- binding, -+- dissociation, ..> indirect effect, -/- lost interaction, ... state change.
* L-Glutamate -> GRIA1/GRIA2/GRIA3
* 129650163 [GNAQ] -> PLCB2 group (PLCB2, PLCB1, PLCB4, PLCB3)
* PLCB2 group -> Diacylglycerol; D-myo-Inositol 1,4,5-trisphosphate
* D-myo-Inositol 1,4,5-trisphosphate -> ITPR1/ITPR2
* Diacylglycerol -> PRKCA/PRKCB/PRKCG
* Calcium cation -> RYR1
* ATXN2/ATXN2L/ATXN3 -> ITPR1/ITPR2
* PDYN -> GRIN1 group (GRIN1, GRIN2A, GRIN2C, GRIN2D, GRIN3B)
* ATXN3 -| the complex of PSMA6 group (PSMA6, PSMA2, PSMA4, PSMA7, PSMA8, PSMA5, PSMA1, PSMA3, PSMB6, PSMB7, PSMB3, PSMB2, PSMB5, PSMB1, PSMB4, 129627202 [PSMA6], 129620720 [PSMA2], 129628321 [PSMA5], 129642122 [PSMB6]) + PSMC2 group (PSMC2, PSMC1, PSMC6, PSMC3, PSMD2, PSMD1, PSMD3, PSMD12, PSMD11, PSMD6, PSMD7, PSMD13, PSMD4, PSMD8, ADRM1) (indirect effect)
* the complex of ERN1 + TRAF2 -> MAP3K5
* MAP3K5 -> MAPK8/MAPK9/MAPK10
* ATXN1L/ATXN1 -| KAT5
* the complex of KAT5 + RORA -/- ITPR1; ATP2A2/ATP2A1/ATP2A3; SLC1A6
* ATXN3 -/- BECN1/BECN2
* PUM2/PUM1 -/- ATXN1L/ATXN1
* MTOR -| ULK1/ULK2 (phosphorylation)
* PIK3C3 -> 1-Phosphatidyl-1D-myo-inositol 3-phosphate
* 1-Phosphatidyl-1D-myo-inositol 3-phosphate -> WIPI2/WIPI1
* ATG2B/ATG2A --- WIPI2/WIPI1
* TBPL1 group (TBPL1, TBP, TBPL2, 129623164 [TBP]) -/- XBP1/129640039 [XBP1]
* TBPL1 group -| RBPJL/RBPJ/129627333 [RBPSUH]; SP1; GTF2B; NFYA
* RELN -> VLDLR
* VLDLR --- DAB1
* DAB1 -> PIK3CA group (PIK3CA, PIK3CB, PIK3CD, PIK3R2, PIK3R1, PIK3R3)
* PIK3CA group -> AKT2/AKT1/AKT3

Genes
* PIK3C3 (129636129): phosphatidylinositol 3-kinase [K00914; EC 2.7.1.137]
* PIK3CA (129643848): phosphatidylinositol-4,5-bisphosphate 3-kinase catalytic subunit alpha/beta/delta [K00922; EC 2.7.1.153]
* PIK3CB (129644127): phosphatidylinositol-4,5-bisphosphate 3-kinase catalytic subunit alpha/beta/delta [K00922; EC 2.7.1.153]
* PIK3CD (129653077): phosphatidylinositol-4,5-bisphosphate 3-kinase catalytic subunit alpha/beta/delta [K00922; EC 2.7.1.153]
* PIK3R2 (129623668): phosphoinositide-3-kinase regulatory subunit alpha/beta/delta [K02649]
* PIK3R1 (129633234): phosphoinositide-3-kinase regulatory subunit alpha/beta/delta [K02649]
* PIK3R3 (129655509): phosphoinositide-3-kinase regulatory subunit alpha/beta/delta [K02649]
* PRKCA (129648527): classical protein kinase C alpha type [K02677; EC 2.7.11.13]
* PSMA1 (129628917): 20S proteasome subunit alpha 6 [K02725; EC 3.4.25.1]
* 129620720: 20S proteasome subunit alpha 2 [K02726; EC 3.4.25.1]
* PSMA2 (129659406): 20S proteasome subunit alpha 2 [K02726; EC 3.4.25.1]
* PSMA3 (129621596): 20S proteasome subunit alpha 7 [K02727; EC 3.4.25.1]
* PSMA4 (129633682): 20S proteasome subunit alpha 3 [K02728; EC 3.4.25.1]
* 129628321: 20S proteasome subunit alpha 5 [K02729; EC 3.4.25.1]
* PSMA5 (129655013): 20S proteasome subunit alpha 5 [K02729; EC 3.4.25.1]
* 129627202: 20S proteasome subunit alpha 1 [K02730; EC 3.4.25.1]
* PSMA6 (129633644): 20S proteasome subunit alpha 1 [K02730; EC 3.4.25.1]
* PSMA7 (129625755): 20S proteasome subunit alpha 4 [K02731; EC 3.4.25.1]
* PSMA8 (129636249): 20S proteasome subunit alpha 4 [K02731; EC 3.4.25.1]
* PSMB1 (129620263): 20S proteasome subunit beta 6 [K02732; EC 3.4.25.1]
* PSMB2 (129655704): 20S proteasome subunit beta 4 [K02734; EC 3.4.25.1]
* PSMB3 (129649058): 20S proteasome subunit beta 3 [K02735; EC 3.4.25.1]
* PSMB4 (129654743): 20S proteasome subunit beta 7 [K02736; EC 3.4.25.1]
* PSMB5 (129621068): 20S proteasome subunit beta 5 [K02737; EC 3.4.25.1]
* 129642122: 20S proteasome subunit beta 1 [K02738; EC 3.4.25.1]
* PSMB6 (129651333): 20S proteasome subunit beta 1 [K02738; EC 3.4.25.1]
* PSMB7 (129623537): 20S proteasome subunit beta 2 [K02739; EC 3.4.25.1]
* PSMD2 (129643790): 26S proteasome regulatory subunit N1 [K03028]
* PSMD4 (129654750): 26S proteasome regulatory subunit N10 [K03029]
* PSMD8 (129632568): 26S proteasome regulatory subunit N12 [K03031]
* PSMD1 (129646861): 26S proteasome regulatory subunit N2 [K03032]
* PSMD3 (129649028): 26S proteasome regulatory subunit N3 [K03033]
* PSMD12 (129648809): 26S proteasome regulatory subunit N5 [K03035]
* PSMD11 (129649618): 26S proteasome regulatory subunit N6 [K03036]
* PSMD6 (129635555): 26S proteasome regulatory subunit N7 [K03037]
* PSMD7 (129632406): 26S proteasome regulatory subunit N8 [K03038]
* PSMD13 (129652157): 26S proteasome regulatory subunit N9 [K03039]
* PSMC2 (129659098): 26S proteasome regulatory subunit T1 [K03061]
* PSMC1 (129621910): 26S proteasome regulatory subunit T2 [K03062]
* PSMC6 (129620891): 26S proteasome regulatory subunit T4 [K03064]
* PSMC3 (129627656): 26S proteasome regulatory subunit T5 [K03065]
* TBPL1 (129620036): transcription initiation factor TFIID TATA-box-binding protein [K03120]
* TBP (129620266): transcription initiation factor TFIID TATA-box-binding protein [K03120]
* TBPL2 (129621562): transcription initiation factor TFIID TATA-box-binding protein [K03120]
* 129623164: transcription initiation factor TFIID TATA-box-binding protein [K03120]
* GTF2B (129655172): transcription initiation factor TFIIB [K03124]
* TRAF2 (129623754): TNF receptor-associated factor 2 [K03173; EC 2.3.2.27]
* CACNA1A (129622494): voltage-dependent calcium channel P/Q type alpha-1A [K04344]
* MAP3K5 (129620053): mitogen-activated protein kinase kinase kinase 5 [K04426; EC 2.7.11.25]
* MAPK8 (129621619): mitogen-activated protein kinase 8/9/10 (c-Jun N-terminal kinase) [K04440; EC 2.7.11.24]
* MAPK9 (129622338): mitogen-activated protein kinase 8/9/10 (c-Jun N-terminal kinase) [K04440; EC 2.7.11.24]
* MAPK10 (129658072): mitogen-activated protein kinase 8/9/10 (c-Jun N-terminal kinase) [K04440; EC 2.7.11.24]
* AKT2 (129630832): RAC serine/threonine-protein kinase [K04456; EC 2.7.11.1]
* AKT1 (129633877): RAC serine/threonine-protein kinase [K04456; EC 2.7.11.1]
* AKT3 (129652971): RAC serine/threonine-protein kinase [K04456; EC 2.7.11.1]
* 129650163: guanine nucleotide-binding protein G(q) subunit alpha [K04634]
* SP1 (129654690): transcription factor Sp1 [K04684]
* KCNC3 (129631721): potassium voltage-gated channel Shaw-related subfamily C member 3 [K04889]
* KCND3 (129654954): potassium voltage-gated channel Shal-related subfamily D member 3 [K04893]
* ITPR1 (129634755): inositol 1,4,5-triphosphate receptor type 1 [K04958]
* ITPR2 (129646366): inositol 1,4,5-triphosphate receptor type 2 [K04959]
* RYR1 (129632560): ryanodine receptor 1 [K04961]
* GRIA1 (129636187): glutamate receptor 1 [K05197]
* GRIA2 (129629496): glutamate receptor 2 [K05198]
* GRIA3 (129639599): glutamate receptor 3 [K05199]
* GRIN1 (129623765): glutamate receptor ionotropic, NMDA 1 [K05208]
* GRIN2A (129637392): glutamate receptor ionotropic, NMDA 2A [K05209]
* GRIN2C (129648614): glutamate receptor ionotropic, NMDA 2C [K05211]
* GRIN2D (129630945): glutamate receptor ionotropic, NMDA 2D [K05212]
* GRIN3B (129629185): glutamate receptor ionotropic, NMDA 3B [K05214]
* SLC1A6 (129641962): solute carrier family 1 (high affinity glutamate/aspartate transporter), member 6 [K05617]
* ATP2A2 (129630337): P-type Ca2+ transporter type 2A [K05853; EC 7.2.2.10]
* ATP2A1 (129638174): P-type Ca2+ transporter type 2A [K05853; EC 7.2.2.10]
* ATP2A3 (129649441): P-type Ca2+ transporter type 2A [K05853; EC 7.2.2.10]
* PLCB2 (129621219): phosphatidylinositol phospholipase C, beta [K05858; EC 3.1.4.11]
* PLCB1 (129625261): phosphatidylinositol phospholipase C, beta [K05858; EC 3.1.4.11]
* PLCB4 (129625265): phosphatidylinositol phospholipase C, beta [K05858; EC 3.1.4.11]
* PLCB3 (129652380): phosphatidylinositol phospholipase C, beta [K05858; EC 3.1.4.11]
* VDAC1 (129632220): voltage-dependent anion channel protein 1 [K05862]
* SLC25A31 (129629577): solute carrier family 25 (mitochondrial adenine nucleotide translocator), member 4/5/6/31 [K05863]
* SLC25A6 (129638951): solute carrier family 25 (mitochondrial adenine nucleotide translocator), member 4/5/6/31 [K05863]
* SLC25A5 (129639935): solute carrier family 25 (mitochondrial adenine nucleotide translocator), member 4/5/6/31 [K05863]
* SLC25A4 (129643171): solute carrier family 25 (mitochondrial adenine nucleotide translocator), member 4/5/6/31 [K05863]
* 129650245: solute carrier family 25 (mitochondrial adenine nucleotide translocator), member 4/5/6/31 [K05863]
* RBPJL (129625994): recombining binding protein suppressor of hairless [K06053]
* 129627333: recombining binding protein suppressor of hairless [K06053]
* RBPJ (129657726): recombining binding protein suppressor of hairless [K06053]
* RELN (129659100): reelin [K06249; EC 3.4.21.-]
* ADRM1 (129625749): 26S proteasome regulatory subunit N13 [K06691]
* MTOR (129653055): serine/threonine-protein kinase mTOR [K07203; EC 2.7.11.1]
* NFYA (129645913): nuclear transcription factor Y, alpha [K08064]
* ULK2 (129649213): serine/threonine-protein kinase ULK2 [K08269; EC 2.7.11.1]
* ATG13 (129627630): autophagy-related protein 13 [K08331]
* PIK3R4 (129644331): phosphoinositide-3-kinase, regulatory subunit 4 [K08333; EC 2.7.11.1]
* BECN1 (129648952): beclin [K08334]
* BECN2 (129653971): beclin [K08334]
* RORA (129621372): RAR-related orphan receptor alpha [K08532]
* ERN1 (129648834): serine/threonine-protein kinase/endoribonuclease IRE1 [K08852; EC 2.7.11.1, 3.1.26.-]
* 129632510: AFG3 family protein [K08956; EC 3.4.24.-]
* AFG3L2 (129635927): AFG3 family protein [K08956; EC 3.4.24.-]
* XBP1 (129629494): X box-binding protein 1 [K09027]
* 129640039: X box-binding protein 1 [K09027]
* PPIF (129621244): peptidyl-prolyl isomerase F (cyclophilin D) [K09565; EC 5.2.1.8]
* KAT5 (129652318): histone acetyltransferase HTATIP [K11304; EC 2.3.1.48]
* ATXN3 (129633656): ataxin-3 [K11863; EC 3.4.22.-]
* NOP56 (129625698): nucleolar protein 56 [K14564]
* VDAC2 (129620866): voltage-dependent anion channel protein 2 [K15040]
* VDAC3 (129642969): voltage-dependent anion channel protein 3 [K15041]
* PDYN (129624998): proenkephalin B (prodynorphin) [K15840]
* RB1CC1 (129626675): RB1-inducible coiled-coil protein 1 [K17589]
* TWNK (129636869): twinkle mtDNA helicase [K17680; EC 5.6.2.3]
* ATG14 (129621561): beclin 1-associated autophagy-related key regulator [K17889]
* ATG2B (129634362): autophagy-related protein 2 [K17906]
* ATG2A (129652361): autophagy-related protein 2 [K17906]
* WIPI2 (129637473): autophagy-related protein 18 [K17908]
* WIPI1 (129648547): autophagy-related protein 18 [K17908]
* PUM2 (129623425): pumilio RNA-binding family [K17943]
* PUM1 (129646934): pumilio RNA-binding family [K17943]
* ATXN10 (129638303): ataxin-10 [K19323]
* PRKCB (129637479): classical protein kinase C beta type [K19662; EC 2.7.11.13]
* PRKCG (129630740): classical protein kinase C gamma type [K19663; EC 2.7.11.13]
* ATG101 (129654357): autophagy-related protein 101 [K19730]
* VLDLR (129650054): very low-density lipoprotein receptor [K20053]
* DAB1 (129655391): disabled homolog 1 [K20054]
* CIC (129630876): capicua transcriptional repressor [K20225]
* MCU (129619932): calcium uniporter protein, mitochondrial [K20858]
* NRBF2 (129659195): nuclear receptor-binding factor 2 [K21246]
* ULK1 (129629585): serine/threonine-protein kinase ULK1 [K21357; EC 2.7.11.1]
* OMA1 (129655387): metalloendopeptidase OMA1, mitochondrial [K23010; EC 3.4.24.-]
* ATXN1L (129630804): ataxin-1 [K23616]
* ATXN1 (129645459): ataxin-1 [K23616]
* ATXN2 (129629637): ataxin-2 [K23625]
* ATXN2L (129637337): ataxin-2 [K23625]
* FGF14 (129624727): fibroblast growth factor 14 [K23920]
* SPTBN2 (129654125): spectrin beta, non-erythrocytic 2 [K23932]
